# Purine metabolism - Neisseria brasiliensis
KEGG pathway nbl00230
Organism: Neisseria brasiliensis (Prokaryotes > Bacteria > Betaproteobacteria > Neisseria)
The steps and any description are KEGG's general ones. This genome's genes are matched to them by orthology.
Class: Metabolism > Nucleotide metabolism

De novo purine biosynthesis, PRPP + glutamine => IMP (module M00048, complete in this genome):
1) 5-Phospho-alpha-D-ribose 1-diphosphate + L-Glutamine => 5-Phosphoribosylamine. 5-Phosphoribosylamine + Diphosphate + L-Glutamate <=> L-Glutamine + 5-Phospho-alpha-D-ribose 1-diphosphate + H2O (R01072, EC 2.4.2.14). Catalysed by amidophosphoribosyltransferase: purF (GJV52_01525).
2) 5-Phosphoribosylamine => 5'-Phosphoribosylglycinamide. ATP + 5-Phosphoribosylamine + Glycine <=> ADP + Orthophosphate + 5'-Phosphoribosylglycinamide (R04144, EC 6.3.4.13). Catalysed by phosphoribosylamine---glycine ligase: purD (GJV52_05290).
3) 5'-Phosphoribosylglycinamide => 5'-Phosphoribosyl-N-formylglycinamide. 10-Formyltetrahydrofolate + 5'-Phosphoribosylglycinamide <=> Tetrahydrofolate + 5'-Phosphoribosyl-N-formylglycinamide (R04325, EC 2.1.2.2). Catalysed by phosphoribosylglycinamide formyltransferase 1: GJV52_08795.
4) 5'-Phosphoribosyl-N-formylglycinamide => 2-(Formamido)-N1-(5'-phosphoribosyl)acetamidine. ATP + 5'-Phosphoribosyl-N-formylglycinamide + L-Glutamine + H2O <=> ADP + Orthophosphate + 2-(Formamido)-N1-(5'-phosphoribosyl)acetamidine + L-Glutamate (R04463, EC 6.3.5.3). Catalysed by phosphoribosylformylglycinamidine synthase: purL (GJV52_09640).
5) 2-(Formamido)-N1-(5'-phosphoribosyl)acetamidine => Aminoimidazole ribotide. ATP + 2-(Formamido)-N1-(5'-phosphoribosyl)acetamidine <=> ADP + Orthophosphate + Aminoimidazole ribotide (R04208, EC 6.3.3.1). Catalysed by phosphoribosylformylglycinamidine cyclo-ligase: GJV52_00310.
6) Aminoimidazole ribotide => 5-Carboxyamino-1-(5-phospho-D-ribosyl)imidazole. ATP + Aminoimidazole ribotide + HCO3- <=> ADP + Orthophosphate + 5-Carboxyamino-1-(5-phospho-D-ribosyl)imidazole (R07404, EC 6.3.4.18). Catalysed by 5-(carboxyamino)imidazole ribonucleotide synthase: GJV52_00170.
7) 5-Carboxyamino-1-(5-phospho-D-ribosyl)imidazole <=> 1-(5-Phospho-D-ribosyl)-5-amino-4-imidazolecarboxylate (R07405, EC 5.4.99.18). Catalysed by 5-(carboxyamino)imidazole ribonucleotide mutase: purE (GJV52_11225).
8) 1-(5-Phospho-D-ribosyl)-5-amino-4-imidazolecarboxylate <=> 1-(5'-Phosphoribosyl)-5-amino-4-(N-succinocarboxamide)-imidazole. ATP + 1-(5-Phospho-D-ribosyl)-5-amino-4-imidazolecarboxylate + L-Aspartate <=> ADP + Orthophosphate + 1-(5'-Phosphoribosyl)-5-amino-4-(N-succinocarboxamide)-imidazole (R04591, EC 6.3.2.6). Catalysed by phosphoribosylaminoimidazole-succinocarboxamide synthase: GJV52_11875.
9) 1-(5'-Phosphoribosyl)-5-amino-4-(N-succinocarboxamide)-imidazole <=> 1-(5'-Phosphoribosyl)-5-amino-4-imidazolecarboxamide. 1-(5'-Phosphoribosyl)-5-amino-4-(N-succinocarboxamide)-imidazole <=> Fumarate + 1-(5'-Phosphoribosyl)-5-amino-4-imidazolecarboxamide (R04559, EC 4.3.2.2). Catalysed by adenylosuccinate lyase: purB (GJV52_05150).
10) 1-(5'-Phosphoribosyl)-5-amino-4-imidazolecarboxamide => 1-(5'-Phosphoribosyl)-5-formamido-4-imidazolecarboxamide. 10-Formyltetrahydrofolate + 1-(5'-Phosphoribosyl)-5-amino-4-imidazolecarboxamide <=> Tetrahydrofolate + 1-(5'-Phosphoribosyl)-5-formamido-4-imidazolecarboxamide (R04560, EC 2.1.2.3). Catalysed by phosphoribosylaminoimidazolecarboxamide formyltransferase / IMP cyclohydrolase: purH (GJV52_02900).
11) 1-(5'-Phosphoribosyl)-5-formamido-4-imidazolecarboxamide <=> IMP. IMP + H2O <=> 1-(5'-Phosphoribosyl)-5-formamido-4-imidazolecarboxamide (R01127, EC 3.5.4.10). Catalysed by phosphoribosylaminoimidazolecarboxamide formyltransferase / IMP cyclohydrolase: purH.

Guanine ribonucleotide biosynthesis, IMP => GDP,GTP (module M00050, complete in this genome):
1) IMP => Xanthosine 5'-phosphate. IMP + NAD+ + H2O <=> Xanthosine 5'-phosphate + NADH + H+ (R01130, EC 1.1.1.205). Catalysed by IMP dehydrogenase: guaB (GJV52_12230).
2) Xanthosine 5'-phosphate => GMP. ATP + Xanthosine 5'-phosphate + Ammonia <=> AMP + Diphosphate + GMP (R01230, EC 6.3.5.2). Catalysed by GMP synthase (glutamine-hydrolysing): guaA (GJV52_00465). Alternatively: ATP + Xanthosine 5'-phosphate + L-Glutamine + H2O <=> AMP + Diphosphate + GMP + L-Glutamate (R01231, EC 6.3.5.2). Catalysed by GMP synthase (glutamine-hydrolysing): guaA.
3) GMP <=> GDP. ATP + GMP <=> ADP + GDP (R00332, EC 2.7.4.8). Catalysed by guanylate kinase: GJV52_08945.
4) GDP <=> GTP. ATP + GDP <=> ADP + GTP (R00330, EC 2.7.4.6). Catalysed by nucleoside-diphosphate kinase: GJV52_10590.

Adenine ribonucleotide biosynthesis, IMP => ADP,ATP (module M00049, complete in this genome):
1) IMP => N6-(1,2-Dicarboxyethyl)-AMP. GTP + IMP + L-Aspartate <=> GDP + Orthophosphate + N6-(1,2-Dicarboxyethyl)-AMP (R01135, EC 6.3.4.4). Catalysed by adenylosuccinate synthase: GJV52_10035.
2) N6-(1,2-Dicarboxyethyl)-AMP => AMP. N6-(1,2-Dicarboxyethyl)-AMP <=> Fumarate + AMP (R01083, EC 4.3.2.2). Catalysed by adenylosuccinate lyase: purB.
3) AMP <=> ADP. ATP + AMP <=> 2 ADP (R00127, EC 2.7.4.3). Catalysed by adenylate kinase: GJV52_01310.
4) ADP <=> ATP. ATP + NDP <=> ADP + Nucleoside triphosphate (R00331, EC 2.7.4.6). Catalysed by nucleoside-diphosphate kinase: GJV52_10590.

Deoxyribonucleotide biosynthesis, ADP/GDP/CDP/UDP => dATP/dGTP/dCTP/dUTP (module M00053, complete in this genome):
1) ADP => dADP. dADP + Thioredoxin disulfide + H2O <=> Thioredoxin + ADP (R02017, EC 1.17.4.1). Catalysed by ribonucleoside-diphosphate reductase alpha chain: nrdA (GJV52_12070); ribonucleoside-diphosphate reductase beta chain: nrdB (GJV52_12080).
2) dADP <=> dATP. ATP + dADP <=> ADP + dATP (R01137, EC 2.7.4.6). Catalysed by nucleoside-diphosphate kinase: GJV52_10590.
3) New starting compound: GDP => dGDP. dGDP + Thioredoxin disulfide + H2O <=> GDP + Thioredoxin (R02019, EC 1.17.4.1). Catalysed by ribonucleoside-diphosphate reductase alpha chain: nrdA; ribonucleoside-diphosphate reductase beta chain: nrdB.
4) dGDP <=> dGTP. ATP + dGDP <=> ADP + dGTP (R01857, EC 2.7.4.6). Catalysed by nucleoside-diphosphate kinase: GJV52_10590.
5) New starting compound: CDP => dCDP. dCDP + Thioredoxin disulfide + H2O <=> Thioredoxin + CDP (R02024, EC 1.17.4.1). Catalysed by ribonucleoside-diphosphate reductase alpha chain: nrdA; ribonucleoside-diphosphate reductase beta chain: nrdB.
6) dCDP => dCTP. ATP + dCDP <=> ADP + dCTP (R02326, EC 2.7.4.6). Catalysed by nucleoside-diphosphate kinase: GJV52_10590.
7) New starting compound: UDP => dUDP. dUDP + Thioredoxin disulfide + H2O <=> Thioredoxin + UDP (R02018, EC 1.17.4.1). Catalysed by ribonucleoside-diphosphate reductase alpha chain: nrdA; ribonucleoside-diphosphate reductase beta chain: nrdB.
8) dUDP => dUTP. ATP + dUDP <=> ADP + dUTP (R02331, EC 2.7.4.6). Catalysed by nucleoside-diphosphate kinase: GJV52_10590.

Adenine ribonucleotide degradation, AMP => Urate (module M00958, partly present):
1) AMP => IMP. Reaction R00181. No gene is listed for this step.
2) IMP => Inosine. IMP + H2O <=> Inosine + Orthophosphate (R01126, EC 3.1.3.5). Catalysed by 5'/3'-nucleotidase: surE (GJV52_12030).
3) From the substrate of step 1: AMP => Adenosine. AMP + H2O <=> Adenosine + Orthophosphate (R00183, EC 3.1.3.5). Catalysed by 5'/3'-nucleotidase: surE.
4) Adenosine => Inosine. Adenosine + H2O <=> Inosine + Ammonia (R01560, EC 3.5.4.4). Catalysed by purine-nucleoside/S-methyl-5'-thioadenosine phosphorylase / adenosine deaminase: pgeF (GJV52_09605).
5) Inosine <=> Hypoxanthine. Inosine + Orthophosphate <=> Hypoxanthine + alpha-D-Ribose 1-phosphate (R01863, EC 2.4.2.1). Catalysed by purine-nucleoside/S-methyl-5'-thioadenosine phosphorylase / adenosine deaminase: pgeF.
6) Hypoxanthine => Xanthine. Reaction R01768 or R01769. No gene is listed for this step.
7) Xanthine => Urate. Reaction R02103 or R02107. No gene is listed for this step.

Guanine ribonucleotide degradation, GMP => Urate (module M00959, partly present):
1) GMP => Guanosine. GMP + H2O <=> Guanosine + Orthophosphate (R01227, EC 3.1.3.5). Catalysed by 5'/3'-nucleotidase: surE.
2) Guanosine <=> Guanine. Guanosine + Orthophosphate <=> Guanine + alpha-D-Ribose 1-phosphate (R02147, EC 2.4.2.1). Catalysed by purine-nucleoside/S-methyl-5'-thioadenosine phosphorylase / adenosine deaminase: pgeF.
3) Guanine => Xanthine. Reaction R01676. No gene is listed for this step.
4) Xanthine => Urate. Reaction R02103 or R02107. No gene is listed for this step.

Further reactions:
5-Hydroxy-2-oxo-4-ureido-2,5-dihydro-1H-imidazole-5-carboxylate => (S)-Allantoin. 5-Hydroxy-2-oxo-4-ureido-2,5-dihydro-1H-imidazole-5-carboxylate <=> (S)-Allantoin + CO2 (R06604, EC 4.1.1.97). Catalysed by 2-oxo-4-hydroxy-4-carboxy-5-ureidoimidazoline decarboxylase: GJV52_01095.
D-Ribose 5-phosphate => 5-Phospho-alpha-D-ribose 1-diphosphate. ATP + D-Ribose 5-phosphate <=> AMP + 5-Phospho-alpha-D-ribose 1-diphosphate (R01049, EC 2.7.6.1). Catalysed by ribose-phosphate pyrophosphokinase: prs (GJV52_10195).
1-(5'-Phosphoribosyl)-5-amino-4-imidazolecarboxamide <=> 5-Amino-4-imidazolecarboxyamide. 1-(5'-Phosphoribosyl)-5-amino-4-imidazolecarboxamide + Diphosphate <=> 5-Amino-4-imidazolecarboxyamide + 5-Phospho-alpha-D-ribose 1-diphosphate (R04378, EC 2.4.2.7). Catalysed by adenine phosphoribosyltransferase: GJV52_08950.
Adenine => Hypoxanthine. Adenine + H2O <=> Hypoxanthine + Ammonia (R01244, EC 3.5.4.2). Catalysed by adenine deaminase: GJV52_11630.
Hypoxanthine => IMP. IMP + Diphosphate <=> Hypoxanthine + 5-Phospho-alpha-D-ribose 1-diphosphate (R01132, EC 2.4.2.8). Catalysed by hypoxanthine phosphoribosyltransferase: GJV52_07225.
dAMP <=> dADP. ATP + dAMP <=> ADP + dADP (R01547, EC 2.7.4.3). Catalysed by adenylate kinase: GJV52_01310.
dAMP <=> Deoxyadenosine. dAMP + H2O <=> Deoxyadenosine + Orthophosphate (R02088, EC 3.1.3.5). Catalysed by 5'/3'-nucleotidase: surE.
AMP <=> Adenine. AMP + Diphosphate <=> Adenine + 5-Phospho-alpha-D-ribose 1-diphosphate (R00190, EC 2.4.2.7). Catalysed by adenine phosphoribosyltransferase: GJV52_08950.
Adenosine <=> Adenine. Adenosine + Orthophosphate <=> Adenine + alpha-D-Ribose 1-phosphate (R01561, EC 2.4.2.1). Catalysed by purine-nucleoside/S-methyl-5'-thioadenosine phosphorylase / adenosine deaminase: pgeF.
Xanthine => Xanthosine 5'-phosphate. Xanthosine 5'-phosphate + Diphosphate <=> Xanthine + 5-Phospho-alpha-D-ribose 1-diphosphate (R02142, EC 2.4.2.8). Catalysed by hypoxanthine phosphoribosyltransferase: GJV52_07225.
Xanthosine 5'-phosphate => Xanthosine. Xanthosine 5'-phosphate + H2O <=> Xanthosine + Orthophosphate (R02719, EC 3.1.3.5). Catalysed by 5'/3'-nucleotidase: surE.
P1,P4-Bis(5'-adenosyl)tetraphosphate => ADP. P1,P4-Bis(5'-adenosyl)tetraphosphate + H2O <=> 2 ADP (R00125, EC 3.6.1.41). Catalysed by bis(5'-nucleosyl)-tetraphosphatase (symmetrical): GJV52_00660.
ATP => 3',5'-Cyclic AMP. ATP <=> 3',5'-Cyclic AMP + Diphosphate (R00089, EC 4.6.1.1). Catalysed by adenylate cyclase: GJV52_05755.
ATP => dATP. ATP + Formate <=> dATP + CO2 + H2O (R11634, EC 1.1.98.6). Catalysed by ribonucleoside-triphosphate reductase (formate): nrdD (GJV52_00615).
Guanine => GMP. GMP + Diphosphate <=> Guanine + 5-Phospho-alpha-D-ribose 1-diphosphate (R01229, EC 2.4.2.8). Catalysed by hypoxanthine phosphoribosyltransferase: GJV52_07225.
dGTP => dGMP. dGTP + H2O <=> dGMP + Diphosphate (R01855, EC 3.6.1.-). Catalysed by XTP/dITP diphosphohydrolase: rdgB (GJV52_00645).
dGMP <=> Deoxyguanosine. dGMP + H2O <=> Deoxyguanosine + Orthophosphate (R01968, EC 3.1.3.5). Catalysed by 5'/3'-nucleotidase: surE.
dGMP <=> dGDP. ATP + dGMP <=> ADP + dGDP (R02090, EC 2.7.4.8). Catalysed by guanylate kinase: GJV52_08945.
N6-Succino-2-amino-2'-deoxyadenylate => dZMP. N6-Succino-2-amino-2'-deoxyadenylate <=> dZMP + Fumarate (R12851, EC 4.3.2.2). Catalysed by adenylosuccinate lyase: purB.
dZMP => dZDP. dZMP + ATP <=> dZDP + ADP (R12852, EC 2.7.4.8). Catalysed by guanylate kinase: GJV52_08945.
dZDP => dZTP. dZDP + ATP <=> dZTP + ADP (R12853, EC 2.7.4.6). Catalysed by nucleoside-diphosphate kinase: GJV52_10590.
dGTP => Deoxyguanosine. dGTP + H2O <=> Deoxyguanosine + Triphosphate (R01856, EC 3.1.5.1). Catalysed by dGTPase: GJV52_01905.
GTP => Guanosine 3'-diphosphate 5'-triphosphate. ATP + GTP <=> AMP + Guanosine 3'-diphosphate 5'-triphosphate (R00429, EC 2.7.6.5). Catalysed by GTP pyrophosphokinase: GJV52_03105; GTP diphosphokinase / guanosine-3',5'-bis(diphosphate) 3'-diphosphatase: GJV52_08935.
Guanosine 3'-diphosphate 5'-triphosphate <=> Guanosine 3',5'-bis(diphosphate). Guanosine 3'-diphosphate 5'-triphosphate + H2O <=> Guanosine 3',5'-bis(diphosphate) + Orthophosphate (R03409, EC 3.6.1.11, 3.6.1.40). Catalysed by exopolyphosphatase / guanosine-5'-triphosphate,3'-diphosphate pyrophosphatase: ppx (GJV52_10350).
Guanosine 3',5'-bis(diphosphate) <=> GDP. Guanosine 3',5'-bis(diphosphate) + H2O <=> GDP + Diphosphate (R00336, EC 3.1.7.2). Catalysed by GTP diphosphokinase / guanosine-3',5'-bis(diphosphate) 3'-diphosphatase: GJV52_08935.
GTP => 3',5'-Cyclic GMP. GTP <=> 3',5'-Cyclic GMP + Diphosphate (R00434, EC 4.6.1.1). Catalysed by adenylate cyclase: GJV52_05755.
GTP => dGTP. GTP + Formate <=> dGTP + CO2 + H2O (R11633, EC 1.1.98.6). Catalysed by ribonucleoside-triphosphate reductase (formate): nrdD.
IDP <=> ITP. ATP + IDP <=> ADP + ITP (R00722, EC 2.7.4.6). Catalysed by nucleoside-diphosphate kinase: GJV52_10590.
ITP => IMP. ITP + H2O <=> IMP + Diphosphate (R00720, EC 3.6.1.66). Catalysed by XTP/dITP diphosphohydrolase: rdgB.
ADP-ribose => D-Ribose 5-phosphate. ADP-ribose + H2O <=> AMP + D-Ribose 5-phosphate (R01054, EC 3.6.1.13, 3.6.1.-). Catalysed by ADP-ribose diphosphatase: GJV52_12010.
alpha-D-Ribose 1-phosphate <=> D-Ribose 5-phosphate (R01057, EC 5.4.2.2). Catalysed by phosphoglucomutase: GJV52_01030.
XTP => Xanthosine 5'-phosphate. XTP + H2O <=> Xanthosine 5'-phosphate + Diphosphate (R02720, EC 3.6.1.66). Catalysed by XTP/dITP diphosphohydrolase: rdgB.
dIDP <=> dITP. ATP + dIDP <=> ADP + dITP (R03530, EC 2.7.4.6). Catalysed by nucleoside-diphosphate kinase: GJV52_10590.
dITP => 2'-Deoxyinosine 5'-phosphate. dITP + H2O <=> 2'-Deoxyinosine 5'-phosphate + Diphosphate (R03531, EC 3.6.1.66). Catalysed by XTP/dITP diphosphohydrolase: rdgB.
3'-AMP => Adenosine. 3'-AMP + H2O <=> Adenosine + Orthophosphate (R01562, EC 3.1.3.6). Catalysed by 5'/3'-nucleotidase: surE.
Guanosine 3'-phosphate => Guanosine. Guanosine 3'-phosphate + H2O <=> Guanosine + Orthophosphate (R02148, EC 3.1.3.6). Catalysed by 5'/3'-nucleotidase: surE.
Sulfate => Adenylyl sulfate. ATP + Sulfate <=> Diphosphate + Adenylyl sulfate (R00529, EC 2.7.7.4). Catalysed by sulfate adenylyltransferase subunit 1: GJV52_09655; sulfate adenylyltransferase subunit 2: cysD (GJV52_09725).

Modules complete in this genome:
De novo purine biosynthesis, PRPP + glutamine => IMP (M00048)
Adenine ribonucleotide biosynthesis, IMP => ADP,ATP (M00049)
Guanine ribonucleotide biosynthesis, IMP => GDP,GTP (M00050)
Deoxyribonucleotide biosynthesis, ADP/GDP/CDP/UDP => dATP/dGTP/dCTP/dUTP (M00053)
PRPP biosynthesis, ribose-5P => PRPP (M00005)
